A KEGG organism pathway
Organism: Neisseria macacae (Prokaryotes > Bacteria > Betaproteobacteria > Neisseria)
The steps and any description are KEGG's general ones. This genome's genes are matched to them by orthology.
Only part of this genome's gene assignments is listed here.

Genes:
  ligA (MON40_05995): NAD-dependent DNA ligase LigA [K01972; EC 6.5.1.2]
  polA (MON40_13225): DNA polymerase I [K02335; EC 2.7.7.7]
  uvrD (MON40_02550): DNA helicase II [K03657; EC 5.6.2.4]
  MON40_08845: ATP-dependent helicase [K03657; EC 5.6.2.4]
  uvrA (MON40_07885): excinuclease ABC subunit A [K03701]
  uvrB (MON40_06215): excinuclease ABC subunit B [K03702]
  uvrC (MON40_06505): excinuclease ABC subunit C [K03703]
  mfd (MON40_05265): transcription-repair coupling factor [K03723; EC 5.6.2.4]

Name of this pathway: Nucleotide excision repair - Neisseria macacae
KEGG pathway nmb03420
Class: Genetic Information Processing > Replication and repair

Nucleotide excision repair (NER) is a mechanism to recognize and repair bulky DNA damage caused by compounds, environmental carcinogens, and exposure to UV-light. In humans hereditary defects in the NER pathway are linked to at least three diseases: xeroderma pigmentosum (XP), Cockayne syndrome (CS), and trichothiodystrophy (TTD). The repair of damaged DNA involves at least 30 polypeptides within two different sub-pathways of NER known as transcription-coupled repair (TCR-NER) and global genome repair (GGR-NER). TCR refers to the expedited repair of lesions located in the actively transcribed strand of genes by RNA polymerase II (RNAP II). In GGR-NER the first step of damage recognition involves XPC-hHR23B complex together with XPE complex (in prokaryotes, uvrAB complex). The following steps of GGR-NER and TCR-NER are similar.
